Pathway: Bacterial chemotaxis - Sphingomonas hengshuiensis
KEGG pathway sphi02030
Organism: Sphingomonas hengshuiensis (Prokaryotes > Bacteria > Alphaproteobacteria > Sphingomonas)
Derived from the reference map by orthology, which does not show that the pathway is active here.
Class: Cellular Processes > Cell motility

## Interactions and regulation (reference wiring, genes placed by orthology)
- TS85_09530 [cheA]/TS85_10905 [cheA] activates TS85_09520 [cheY]/TS85_10900 [cheY]/TS85_10925 [cheY] and TS85_08165 [cheB]/TS85_09515 [cheB]/TS85_10920 [cheB] by phosphorylation.
- TS85_08165 [cheB]/TS85_09515 [cheB]/TS85_10920 [cheB] activates and inhibits TS85_03200 [mcp] group (TS85_03200 [mcp], TS85_03350 [mcp], TS85_06370 [mcp], TS85_09315 [mcp], TS85_10450 [mcp], TS85_10870 [mcp], TS85_11955 [mcp], TS85_23650 [mcp]) by demethylation.
- TS85_03200 [mcp] group activates the complex of TS85_09525 [cheW]/TS85_10910 [cheW] + TS85_09530 [cheA]/TS85_10905 [cheA].
- TS85_09520 [cheY]/TS85_10900 [cheY]/TS85_10925 [cheY] acts indirectly on the complex of TS85_10965 [fliN]/TS85_11050 [fliN]/TS85_19485 [fliN] + TS85_11115 [fliM]/TS85_19490 [fliM] + TS85_11035 [fliG]/TS85_19520 [fliG].
- The complex of TS85_10965 [fliN]/TS85_11050 [fliN]/TS85_19485 [fliN] + TS85_11115 [fliM]/TS85_19490 [fliM] + TS85_11035 [fliG]/TS85_19520 [fliG] acts indirectly on the complex of TS85_10890 [motA]/TS85_19585 [motA]/TS85_19645 [motA] + TS85_10940 [motB].
- TS85_10930 [cheD] activates TS85_03200 [mcp] group.
- TS85_08160 [cheR]/TS85_09510 [cheR]/TS85_10915 [cheR] activates and inhibits TS85_03200 [mcp] group by methylation.
- TS85_10965 [fliN]/TS85_11050 [fliN]/TS85_19485 [fliN] inhibits TS85_09520 [cheY]/TS85_10900 [cheY]/TS85_10925 [cheY] by dephosphorylation.
- D-Ribose activates TS85_22760 [rbsB].

## Genes
- TS85_03200: chemotaxis protein [K03406]
- TS85_03350: chemotaxis protein [K03406]
- TS85_06370: hypothetical protein [K03406]
- TS85_09315: chemotaxis protein [K03406]
- TS85_10450: chemotaxis protein [K03406]
- TS85_10870: chemotaxis protein [K03406]
- TS85_11955: chemotaxis protein [K03406]
- TS85_23650: chemotaxis protein [K03406]
- TS85_22760: sugar ABC transporter substrate-binding protein [K10439]
- TS85_09530: chemotaxis protein CheA [K03407; EC 2.7.13.3]
- TS85_10905: chemotaxis protein CheA [K03407; EC 2.7.13.3]
- TS85_09525: chemotaxis protein CheW [K03408]
- TS85_10910: chemotaxis protein CheW [K03408]
- TS85_09520: chemotaxis protein CheY [K03413]
- TS85_10900: Fis family transcriptional regulator [K03413]
- TS85_10925: chemotaxis protein CheY [K03413]
- TS85_08165: chemotaxis protein CheB [K03412; EC 3.1.1.61, 3.5.1.44]
- TS85_09515: chemotaxis protein CheB [K03412; EC 3.1.1.61, 3.5.1.44]
- TS85_10920: chemotaxis protein [K03412; EC 3.1.1.61, 3.5.1.44]
- TS85_10930: chemotaxis protein CheD [K03411; EC 3.5.1.44]
- TS85_08160: chemotaxis protein CheR [K00575; EC 2.1.1.80]
- TS85_09510: chemotaxis protein CheR [K00575; EC 2.1.1.80]
- TS85_10915: chemotaxis protein CheR [K00575; EC 2.1.1.80]
- TS85_11035: flagellar motor switch protein FliG [K02410]
- TS85_19520: flagellar motor switch protein FliG [K02410]
- TS85_11115: flagellar motor switch protein FliM [K02416]
- TS85_19490: flagellar motor switch protein FliM [K02416]
- TS85_10965: flagellar motor switch protein FliN [K02417]
- TS85_11050: flagellar motor switch protein FliN [K02417]
- TS85_19485: flagellar motor switch protein FliN [K02417]
- TS85_10890: flagellar motor protein MotA [K02556]
- TS85_19585: biopolymer transporter ExbB [K02556]
- TS85_19645: flagellar motor protein MotA [K02556]
- TS85_10940: flagellar motor protein MotB [K02557]
